MapMan bin: Protein modification > cysteine disulfide formation > apoplast > atypical quiescin sulfhydryl oxidase (QSOX)
Species: Trifolium pratense
Database: MapMan bin assignment (PLAZA 5.0)
Identifier: 18.12.4.1
Parent bin: Protein modification > cysteine disulfide formation > apoplast

Genes assigned to this bin (1):
- TPR.G4938
